Siroheme biosynthesis in Pseudotabrizicola algicola

Class: Porphyrin-containing compound metabolism. Proteins placed by automatic annotation (unreviewed entries).

Other members. Genes: cobA (G3572_03940, A0A6B3RQJ1), cobA (G3572_09345, A0A6B3RTL2)
